# RNA processing > pre-mRNA splicing > U2-type-intron-specific major spliceosome > U2 small nuclear ribonucleoprotein particle (snRNP) > splicing factor 3B complex > component SF3B4

Organism: Durio zibethinus
Source: MapMan bin assignment (PLAZA 5.0)

Genes assigned to this bin (2):
- Duzib147G0139
- Duzib264G0582

Identifier: 16.2.1.2.4.4
Parent bin: RNA processing > pre-mRNA splicing > U2-type-intron-specific major spliceosome > U2 small nuclear ribonucleoprotein particle (snRNP) > splicing factor 3B complex
